Chorismate biosynthesis in Mesorhizobium atlanticum

Class: Metabolic intermediate biosynthesis. Proteins placed by automatic annotation (unreviewed entries).

Sub-pathway: chorismate from D-erythrose 4-phosphate and phosphoenolpyruvate
Step 1 of 7: 3-deoxy-7-phosphoheptulonate synthase (EC 2.5.1.54). Genes: DPM35_20520 (A0A330GPX1)
  D-erythrose 4-phosphate + phosphoenolpyruvate + H2O = 7-phospho-2-dehydro-3-deoxy-D-arabino-heptonate + phosphate [RHEA:14717]
Step 2 of 7: 3-dehydroquinate synthase (EC 4.2.3.4). Genes: aroB (DPM35_23030, A0A330GVT9)
  7-phospho-2-dehydro-3-deoxy-D-arabino-heptonate = 3-dehydroquinate + phosphate [RHEA:21968]
Step 3 of 7: 3-dehydroquinate dehydratase (EC 4.2.1.10). Genes: aroQ (DPM35_25670, A0A330GPG5)
  3-dehydroquinate = 3-dehydroshikimate + H2O [RHEA:21096]
Step 4 of 7: shikimate dehydrogenase (NADP(+)) (EC 1.1.1.25). Genes: aroE (DPM35_19090, A0A330GTW9)
  shikimate + NADP(+) = 3-dehydroshikimate + NADPH + H(+) [RHEA:17737]
Step 5 of 7: shikimate kinase (EC 2.7.1.71). Genes: aroK (DPM35_23035, A0A330GWH1)
  shikimate + ATP = 3-phosphoshikimate + ADP + H(+) [RHEA:13121]
Step 6 of 7: 3-phosphoshikimate 1-carboxyvinyltransferase (EC 2.5.1.19). Genes: aroA (DPM35_16365, A0A330GQZ9)
  3-phosphoshikimate + phosphoenolpyruvate = 5-O-(1-carboxyvinyl)-3-phosphoshikimate + phosphate [RHEA:21256]
Step 7 of 7: chorismate synthase (EC 4.2.3.5). Genes: aroC (DPM35_03490, A0A330GYB6)
  5-O-(1-carboxyvinyl)-3-phosphoshikimate = chorismate + phosphate [RHEA:21020]
